Glycine, serine and threonine metabolism - Enterococcus cecorum
KEGG pathway ecec00260
Organism: Enterococcus cecorum (Prokaryotes > Bacteria > Bacilli > Enterococcus)
The steps and any description are KEGG's general ones. This genome's genes are matched to them by orthology.
Class: Metabolism > Amino acid metabolism

[Threonine biosynthesis, aspartate => homoserine => threonine (module M00018, complete in this genome)]
Step 1: L-Aspartate => 4-Phospho-L-aspartate. ATP + L-Aspartate <=> ADP + 4-Phospho-L-aspartate (R00480, EC 2.7.2.4). Catalysed by aspartate kinase: thrA (NCTC12421_00702).
Step 2: 4-Phospho-L-aspartate => L-Aspartate 4-semialdehyde. L-Aspartate 4-semialdehyde + Orthophosphate + NADP+ <=> 4-Phospho-L-aspartate + NADPH + H+ (R02291, EC 1.2.1.11). Catalysed by aspartate-semialdehyde dehydrogenase: asd (NCTC12421_01715).
Step 3: L-Aspartate 4-semialdehyde <=> L-Homoserine. L-Homoserine + NAD+ <=> L-Aspartate 4-semialdehyde + NADH + H+ (R01773, EC 1.1.1.3). Catalysed by homoserine dehydrogenase: hom (NCTC12421_00896). Alternatively: L-Homoserine + NADP+ <=> L-Aspartate 4-semialdehyde + NADPH + H+ (R01775, EC 1.1.1.3). Catalysed by homoserine dehydrogenase: hom.
Step 4: L-Homoserine => O-Phospho-L-homoserine. ATP + L-Homoserine <=> ADP + O-Phospho-L-homoserine (R01771, EC 2.7.1.39). Catalysed by homoserine kinase: thrB (NCTC12421_00898).
Step 5: O-Phospho-L-homoserine => L-Threonine. O-Phospho-L-homoserine + H2O <=> L-Threonine + Orthophosphate (R01466, EC 4.2.3.1). Catalysed by threonine synthase: thrC (NCTC12421_00897).

[Serine biosynthesis, glycerate-3P => serine (module M00020, partly present)]
Step 1: 3-Phospho-D-glycerate <=> 3-Phosphonooxypyruvate. 3-Phospho-D-glycerate + NAD+ <=> 3-Phosphonooxypyruvate + NADH + H+ (R01513, EC 1.1.1.95). Catalysed by D-3-phosphoglycerate dehydrogenase / 2-oxoglutarate reductase: serA (NCTC12421_01726).
Step 2: 3-Phosphonooxypyruvate <=> O-Phospho-L-serine. O-Phospho-L-serine + 2-Oxoglutarate <=> 3-Phosphonooxypyruvate + L-Glutamate (R04173, EC 2.6.1.52). Catalysed by phosphoserine aminotransferase: serC (NCTC12421_01727).
Step 3: O-Phospho-L-serine => L-Serine. Reaction R00582. No gene is listed for this step.

[Further reactions]
* Glycine <=> L-Serine. 5,10-Methylenetetrahydrofolate + Glycine + H2O <=> Tetrahydrofolate + L-Serine (R00945, EC 2.1.2.1). Catalysed by glycine hydroxymethyltransferase: glyA (NCTC12421_02080).
* L-Serine => Pyruvate. L-Serine <=> Pyruvate + Ammonia (R00220, EC 4.3.1.17, 4.3.1.19). Catalysed by L-serine dehydratase: sdhA (NCTC12421_01191), sdhB (NCTC12421_01192); threonine dehydratase: ilvA (NCTC12421_01538).
* Dihydrolipoylprotein => Lipoylprotein. Dihydrolipoylprotein + NAD+ <=> Lipoylprotein + NADH + H+ (R03815, EC 1.8.1.4). Catalysed by dihydrolipoyl dehydrogenase: NCTC12421_00963, pdhD (NCTC12421_01146).
* L-Threonine <=> Glycine. L-Threonine <=> Glycine + Acetaldehyde (R00751, EC 4.1.2.48). Catalysed by threonine aldolase: ltaE (NCTC12421_01261).
* Glycine <=> L-Allothreonine. L-Allothreonine <=> Glycine + Acetaldehyde (R06171, EC 4.1.2.48). Catalysed by threonine aldolase: ltaE.
* L-Threonine => 2-Oxobutanoate. L-Threonine <=> 2-Oxobutanoate + Ammonia (R00996, EC 4.3.1.19). Catalysed by threonine dehydratase: ilvA.
* L-Serine => L-Tryptophan. L-Serine + Indoleglycerol phosphate <=> L-Tryptophan + D-Glyceraldehyde 3-phosphate + H2O (R02722, EC 4.2.1.20). Catalysed by tryptophan synthase alpha chain: trpA (NCTC12421_01976); tryptophan synthase beta chain: trpB (NCTC12421_01975).
* D-Glycerate => 2-Phospho-D-glycerate. D-Glycerate + ATP <=> 2-Phospho-D-glycerate + ADP (R08572, EC 2.7.1.165). Catalysed by glycerate 2-kinase: glxK (NCTC12421_02508).
* 2-Phospho-D-glycerate <=> 3-Phospho-D-glycerate (R01518, EC 5.4.2.11). Catalysed by 2,3-bisphosphoglycerate-dependent phosphoglycerate mutase: gpmA_1 (NCTC12421_00241).

[Other genes on the map]
* gcvH (NCTC12421_00311): glycine cleavage H-protein [K02437]

[Modules complete in this genome]
* Threonine biosynthesis, aspartate => homoserine => threonine (M00018)
